Organism: Danio rerio

Receptors in cell-cell communication lists:
1. FPR2_LXA4: listed by CellChatDB; ANXA1 signalling; cell-cell contact; PMID 22610094

Ligand: anxa1b